Phenylacetate degradation in Allochromatium humboldtianum

Class: Aromatic compound metabolism. Proteins placed by automatic annotation (unreviewed entries).

Member: phenylacetate--CoA ligase (EC 6.2.1.30). Genes: HW932_10485 (A0A850R4S3), HW932_10475 (A0A850REC7)
  2-phenylacetate + ATP + CoA = phenylacetyl-CoA + AMP + diphosphate [RHEA:20956]
